GDP-alpha-D-mannose biosynthesis in Micromonospora chersina

Class: Nucleotide-sugar biosynthesis. Proteins placed by automatic annotation (unreviewed entries).

Other members. Genes: GA0070603_3382 (A0A1C6V7R6)
